Protein homeostasis > ubiquitin-proteasome system > membrane-associated protein degradation > ER-associated protein degradation (ERAD) > HRD1 E3 ubiquitin ligase complex > E2 ubiquitin-conjugating component Ubc7/13/14
Quercus lobata, MapMan bin assignment (PLAZA 5.0)

Identifier: 19.2.4.2.1.2
Parent bin: Protein homeostasis > ubiquitin-proteasome system > membrane-associated protein degradation > ER-associated protein degradation (ERAD) > HRD1 E3 ubiquitin ligase complex

Genes assigned to this bin (2):
- LOC115957513 (ubiquitin-conjugating enzyme E2 7-like)
- QL01p032731
